L-cysteine biosynthesis in Acetatifactor muris

Class: Amino-acid biosynthesis. Proteins placed by automatic annotation (unreviewed entries).

Sub-pathway: L-cysteine from L-serine
Step 1 of 2: serine O-acetyltransferase (EC 2.3.1.30). Genes: cysE_1 (AMURIS_01193, A0A2K4ZDE4)
  L-serine + acetyl-CoA = O-acetyl-L-serine + CoA [RHEA:24560]
Step 2 of 2: cysteine synthase (EC 2.5.1.47). Genes: cysK1 (AMURIS_02150, A0A2K4ZG47)
  O-acetyl-L-serine + hydrogen sulfide = L-cysteine + acetate [RHEA:14829]
